Organism: Arabidopsis thaliana
Source: MapMan bin assignment (PLAZA 5.0)

Genes assigned to this bin (1):
- GA3 (GA requiring 3)

MapMan bin: Phytohormone action > gibberellin > biosynthesis > ent-kaurenoic acid oxidase
Identifier: 11.6.1.4
Parent bin: Phytohormone action > gibberellin > biosynthesis
